# Protein export - Flavobacterium plurextorum
KEGG pathway fplu03060
Organism: Flavobacterium plurextorum (Prokaryotes > Bacteria > Bacteroidota > Flavobacterium)
The steps and any description are KEGG's general ones. This genome's genes are matched to them by orthology.
Class: Genetic Information Processing > Folding, sorting and degradation

## Genes
secY (NLG42_01730): preprotein translocase subunit SecY [K03076]
secE (NLG42_10040): preprotein translocase subunit SecE [K03073]
secG (NLG42_08880): preprotein translocase subunit SecG [K03075]
secDF (NLG42_11805): protein translocase subunit SecDF [K12257]
yajC (NLG42_11530): preprotein translocase subunit YajC [K03210]
yidC (NLG42_12455): membrane protein insertase YidC [K03217]
secA (NLG42_24075): preprotein translocase subunit SecA [K03070; EC 7.4.2.8]
ffh (NLG42_01155): signal recognition particle protein [K03106; EC 3.6.5.4]
ffs (NLG42_20995): signal recognition particle sRNA small type [K01983]
ftsY (NLG42_23955): signal recognition particle-docking protein FtsY [K03110]
NLG42_04735: twin-arginine translocase TatA/TatE family subunit [K03116]
NLG42_08645: twin-arginine translocase TatA/TatE family subunit [K03116]
tatC (NLG42_01385): twin-arginine translocase subunit TatC [K03118]
lepB (NLG42_00965): signal peptidase I [K03100; EC 3.4.21.89]
lepB (NLG42_02190): signal peptidase I [K03100; EC 3.4.21.89]
NLG42_03450: lipoprotein signal peptidase [K03101; EC 3.4.23.36]
